# Bacillus paralicheniformis BL-09

Carbohydrate-active enzymes of this genome, by CAZy family (locus or protein name [GenBank protein]).
Taxonomy ID: 1648923
Lineage: cellular organisms; Bacteria; Bacillati; Bacillota; Bacilli; Caryophanales; Bacillaceae; Bacillus; Bacillus subtilis group
Glycoside Hydrolases (GH) in 65 proteins; GlycosylTransferases (GT) in 49 proteins; Polysaccharide Lyases (PL) in 8 proteins; Carbohydrate Esterases (CE) in 13 proteins; Auxiliary Activitys (AA) in 1 proteins; Carbohydrate-Binding Modules (CBM) in 28 proteins

GH1 (6): SC10_B2orf00543 [AJO16530.1]; SC10_B2orf06308 [AJO20619.1]; SC10_B2orf06271 [AJO20590.1]; SC10_B2orf06333 [AJO20636.1]; SC10_B2orf01182 [AJO16974.1]; SC10_B2orf03974 [AJO18923.1]
GH3 (1): SC10_B2orf00243 [AJO16321.1]
GH3+CBM92+CBM6 (1): SC10_B2orf05435 [AJO19972.1]
GH4 (4): SC10_B2orf01389 [AJO17104.1]; SC10_B2orf01876 [AJO17460.1]; SC10_B2orf06167 [AJO20514.1]; SC10_B2orf00462 [AJO16474.1]
GH5 (2): SC10_B2orf02856 [AJO18129.1]; SC10_B2orf02858 (fragment) [AJO18131.1]
GH5+CBM3 (1): SC10_B2orf03183 [AJO18373.1]
GH8 (1): SC10_B2orf02040 [AJO17568.1]
GH9+CBM3 (1): SC10_B2orf02852 [AJO18127.1]
GH12 (1): SC10_B2orf05071 [AJO19726.1]
GH13 (3): SC10_B2orf05067 [AJO19722.1]; SC10_B2orf01045 (fragment) [AJO16885.1]; SC10_B2orf01031 [AJO16877.1]
GH16 (1): SC10_B2orf04737 [AJO19490.1]
GH18 (2): SC10_B2orf01259 [AJO17028.1]; SC10_B2orf00467 [AJO16478.1]
GH18+CBM5 (1): SC10_B2orf00465 [AJO16477.1]
GH23 (2): SC10_B2orf02058 [AJO17581.1]; SC10_B2orf03392 [AJO18508.1]
GH25+CBM50+CBM50 (1): SC10_B2orf01529 [AJO17208.1]
GH26 (1): SC10_B2orf01161 [AJO16961.1]
GH28 (1): SC10_B2orf05382 [AJO19939.1]
GH30 (1): SC10_B2orf05499 [AJO20016.1]
GH31 (2): SC10_B2orf05434 [AJO19971.1]; SC10_B2orf03227 [AJO18406.1]
GH32 (3): SC10_B2orf06278 [AJO20595.1]; SC10_B2orf05607 [AJO20098.1]; SC10_B2orf06061 [AJO20434.1]
GH32+CBM66 (1): SC10_B2orf04379 [AJO19244.1]
GH33 (1): SC10_B2orf05366 [AJO19928.1]
GH42 (3): SC10_B2orf02271 [AJO17720.1]; SC10_B2orf06429 [AJO20701.1]; SC10_B2orf00640 [AJO16594.1]
GH43 (3): SC10_B2orf04684 [AJO19454.1]; SC10_B2orf06339 [AJO20640.1]; SC10_B2orf02126 [AJO17628.1]
GH43+CBM6 (1): SC10_B2orf05500 [AJO20017.1]
GH43+CBM91 (3): SC10_B2orf04369 [AJO19237.1]; SC10_B2orf01399 [AJO17112.1]; SC10_B2orf01400 [AJO17113.1]
GH48 (1): SC10_B2orf02855 [AJO18128.1]
GH51 (1): SC10_B2orf04673 [AJO19446.1]
GH53 (1): SC10_B2orf06427 [AJO20700.1]
GH65 (1): SC10_B2orf01043 [AJO16884.1]
GH68 (1): SC10_B2orf05606 [AJO20097.1]
GH73 (3): SC10_B2orf01521 [AJO17201.1]; SC10_B2orf05762 [AJO20219.1]; SC10_B2orf05752 [AJO20210.1]
GH105 (2): SC10_B2orf04881 [AJO19596.1]; SC10_B2orf02253 [AJO17709.1]
GH126 (1): SC10_B2orf06358 [AJO20653.1]
GH171 (1): SC10_B2orf00242 [AJO16320.1]
GT1 (3): SC10_B2orf00774 [AJO16681.1]; SC10_B2orf02948 [AJO18201.1]; SC10_B2orf01361 [AJO17086.1]
GT2 (12): SC10_B2orf05578 [AJO20073.1]; SC10_B2orf06292 [AJO20607.1]; SC10_B2orf06056 [AJO20431.1]; SC10_B2orf05581 [AJO20075.1]; SC10_B2orf01307 [AJO17052.1]; SC10_B2orf05584 [AJO20078.1]; SC10_B2orf06361 [AJO20656.1]; SC10_B2orf05724 [AJO20188.1]; SC10_B2orf06253 [AJO20575.1]; SC10_B2orf03321 [AJO18458.1]; SC10_B2orf01433 [AJO17132.1]; SC10_B2orf05756 [AJO20213.1]
GT4 (13): SC10_B2orf05761 [AJO20218.1]; SC10_B2orf05731 [AJO20193.1]; SC10_B2orf03255 [AJO18422.1]; SC10_B2orf05747 [AJO20207.1]; SC10_B2orf03398 [AJO18513.1]; SC10_B2orf05723 [AJO20187.1]; SC10_B2orf05583 [AJO20077.1]; SC10_B2orf03695 [AJO18726.1]; SC10_B2orf04926 [AJO19628.1]; SC10_B2orf05760 (fragment) [AJO20217.1]; SC10_B2orf05585 [AJO20079.1]; SC10_B2orf05744 [AJO20205.1]; SC10_B2orf04131 [AJO19039.1]
GT4+GT2 (1): SC10_B2orf01306 [AJO17051.1]
GT5 (1): SC10_B2orf04982 [AJO19665.1]
GT8 (1): SC10_B2orf06129 [AJO20487.1]
GT26 (1): SC10_B2orf05742 [AJO20203.1]
GT28 (3): SC10_B2orf03615 [AJO18667.1]; SC10_B2orf02651 [AJO17982.1]; SC10_B2orf05046 [AJO19707.1]
GT35 (1): SC10_B2orf04981 [AJO19664.1]
GT51 (4): SC10_B2orf03675 [AJO18712.1]; SC10_B2orf05106 [AJO19750.1]; SC10_B2orf01797 [AJO17399.1]; SC10_B2orf06001 [AJO20394.1]
GT119 (6): SC10_B2orf06075 [AJO20445.1]; SC10_B2orf06076 [AJO20446.1]; SC10_B2orf02650 [AJO17981.1]; SC10_B2orf01023 [AJO16870.1]; SC10_B2orf02598 [AJO17944.1]; SC10_B2orf01022 [AJO16869.1]
GT122 (1): SC10_B2orf05582 [AJO20076.1]
GTnc (1): SC10_B2orf01304 [AJO17050.1]
PL1 (3): SC10_B2orf06216 [AJO20548.1]; SC10_B2orf04721 [AJO19478.1]; SC10_B2orf02309 [AJO17744.1]
PL3 (1): SC10_B2orf05647 [AJO20130.1]
PL9 (1): SC10_B2orf03191 [AJO18379.1]
PL11 (2): SC10_B2orf02268 [AJO17717.1]; SC10_B2orf02264 [AJO17715.1]
PL26 (1): SC10_B2orf02274 [AJO17722.1]
CE4 (5): SC10_B2orf02872 [AJO18143.1]; SC10_B2orf01341 [AJO17073.1]; SC10_B2orf03791 [AJO18799.1]; SC10_B2orf00234 [AJO16314.1]; SC10_B2orf01030 [AJO16876.1]
CE7 (1): SC10_B2orf00531 [AJO16521.1]
CE8 (1): SC10_B2orf05359 [AJO19923.1]
CE9 (1): SC10_B2orf06509 [AJO20762.1]
CE12 (4): SC10_B2orf02270 [AJO17719.1]; SC10_B2orf02257 [AJO17711.1]; SC10_B2orf06188 [AJO20529.1]; SC10_B2orf02265 [AJO17716.1]
CE14 (1): SC10_B2orf03696 [AJO18727.1]
AA10 (1): SC10_B2orf00763 [AJO16673.1]
CBM34+GH13 (1): SC10_B2orf01033 [AJO16879.1]
CBM48+GH13 (1): SC10_B2orf04986 [AJO19668.1]
CBM50 (5): SC10_B2orf03777 [AJO18786.1]; SC10_B2orf02205 [AJO17678.1]; SC10_B2orf02470 [AJO17857.1]; SC10_B2orf04573 [AJO19373.1]; SC10_B2orf04527 [AJO19343.1]
CBM50+CBM50 (4): SC10_B2orf03787 [AJO18795.1]; SC10_B2orf01659 [AJO17303.1]; SC10_B2orf03410 [AJO18520.1]; SC10_B2orf02155 [AJO17646.1]
CBM50+CBM50+CBM50+CBM50 (1): SC10_B2orf03506 [AJO18593.1]
CBM50+CBM50+GH18 (2): SC10_B2orf02953 [AJO18205.1]; SC10_B2orf00034 [AJO16152.1]
CBM63 (1): SC10_B2orf03524 [AJO18603.1]
CBM68+CBM48+GH13 (1): SC10_B2orf04848 [AJO19571.1]